# Protein biosynthesis > ribosome biogenesis > large ribosomal subunit (LSU) > LSU proteome > component RPL27a

Organism: Micromonas commoda
Source: MapMan bin assignment (PLAZA 5.0)

Genes assigned to this bin (1):
- MCO07G554

Identifier: 17.1.2.1.28
Parent bin: Protein biosynthesis > ribosome biogenesis > large ribosomal subunit (LSU) > LSU proteome
